Multi-process regulation > TOR (Target Of Rapamycin) signalling > TORC complex > regulatory component LST8
Micromonas commoda, MapMan bin assignment (PLAZA 5.0)

Identifier: 27.10.1.3
Parent bin: Multi-process regulation > TOR (Target Of Rapamycin) signalling > TORC complex

Genes assigned to this bin (1):
- MCO14G383
